vernolate biosynthesis II

Organism: Lactuca sativa
Source: LettuceCyc enzyme list, placed on PMN pathways by enzyme name (computationally predicted pathway/genome database)

Identifier: PWY-7634
Synonyms: vernolic acid biosynthesis II
Pathway class: Vernolate Biosynthesis
Linked pathways: a [glycerolipid]-linoleate -> linoleate biosynthesis I (plants)
Expected taxonomic range: Viridiplantae
Expected taxonomic range: Viridiplantae
References: PMID 8267615, 8489257, 11842164, 9572738

Summary (from the reference record of this pathway):
General Background Vernolate (vernolic acid) is an unusual fatty acid with an 18-carbon chain that contains a cis double bond at position 9 and an epoxy group at positions 12-13. This unusual fatty acid is found in high concentration (from 60 up to 75%) in seed oils of several Asteraceae genera, including Stokesia, Vernonia, and Crepis [PMID 7033990], as well as certain Euphorbiaceae species such as Euphorbia lagascae and Bernardia pulchella. Small amount of vernolate and related epoxy fatty acids are also found in Avena sativa (white oat) [PMID 18707115]. Epoxy fatty acids are valuable products and are widely used as plastisizers. The ability of the epoxy group to crosslink makes vernolate-containing oils useful in adhesives and coating materials such as paint. It can also be used as a precursor of monomeric components of nylon-11 and nylon-12. Several types of enzymes have been reported to catalyze the synthesis of vernolate from linoleate. In Crepis palaestina a fatty acid desaturase-like enzyme is responsible for the epoxidation (see vernolate biosynthesis I) [PMID 9572738]. In the plant Euphorbia lagascae two different enzymes have been described - a peroxygenase that can epoxidize free linoleate to generate vernolate [PMID 8267615, 21784965] (see vernolate biosynthesis III), and a cytochrome P450 enzyme (this pathway). About This Pathway The cytochrome P450 has been reported to act on linoleate bound to phosphatidylcholine [PMID 8489257] as well as on free linoleate [PMID 8267615]. A cDNA encoding the enzyme, CYP726A1, was isolated from Euphorbia lagascae and heterologously expressed in yeast, confirming its proposed activity [PMID 11842164]. Its epoxygenase activity was demonstrated in an in vitro enzyme assay with the labeled substrate sn-1-palmitoyl-sn-2-[1[14C]linoleoyl-phosphatidylcholine. The epoxygenase activity was also demonstrated in an in vivo assay of the transgenic yeast cells when the growth medium was supplied with either linoleate or α-linolenate [PMID 11842164].

Reaction steps:
1. 1-palmitoyl-2-linoleoyl-phosphatidylcholine + a reduced [NADPH-hemoprotein reductase] + dioxygen => 1-palmitoyl-2-vernoloyl-phosphatidylcholine + an oxidized [NADPH-hemoprotein reductase] + H2O (EC 1.14.14.M33; RXN-11671)
   enzyme: linoleate epoxidase, encoded by LSAT_1_V5_GN_4_25481, LSAT_1_V5_GN_4_25301, LSAT_1_V5_GN_4_25441, LSAT_1_V5_GN_4_60120, LSAT_1_V5_GN_0_16841, LSAT_1_V5_GN_3_85280, LSAT_1_V5_GN_8_38940, LSAT_1_V5_GN_4_124421, LSAT_1_V5_GN_2_102421

Genes (9): LSAT_1_V5_GN_4_25481, LSAT_1_V5_GN_4_25301, LSAT_1_V5_GN_4_25441, LSAT_1_V5_GN_4_60120, LSAT_1_V5_GN_0_16841, LSAT_1_V5_GN_3_85280, LSAT_1_V5_GN_8_38940, LSAT_1_V5_GN_4_124421, LSAT_1_V5_GN_2_102421
